Amino acid biosynthesis

Organism: Setaria viridis
Source: Plant Reactome R-SVI-5655122; GO: amino acid biosynthetic process (GO:0008652)

Inferred computationally, by protein orthology, from the curated rice pathway; names of forms and residue numbers follow that pathway's proteins.

Parent pathway: Amino acid metabolism
Contains the pathways:
- Alanine biosynthesis III
- Beta-alanine biosynthesis I
- Beta-alanine biosynthesis II
- Beta-alanine biosynthesis III
- Beta-alanine betaine biosynthesis
- Arginine biosynthesis
- Arginine biosynthesis II (acetyl cycle)
- Arginine degradation
- Asparagine biosynthesis
- Asparagine biosynthesis III
- Aspartate biosynthesis I
- Canavanine biosynthesis
- Citrulline biosynthesis
- Cysteine biosynthesis I
- Glutamate biosynthesis I
- Glutamate biosynthesis IV
- Glutamate biosynthesis V
- Glutamine biosynthesis I
- Glycine biosynthesis I
- Histidine biosynthesis I
- Homocysteine biosynthesis
- Homoserine biosynthesis
- Isoleucine biosynthesis from threonine
- Leucine biosynthesis
- Lysine biosynthesis I
- Lysine biosynthesis II
- Lysine biosynthesis VI
- Methionine biosynthesis II
- Ornithine biosynthesis
- Phenylalanine biosynthesis I
- Tryptophan biosynthesis
- Proline biosynthesis I
- Proline biosynthesis V (from arginine)
- Threonine biosynthesis from homoserine
- Valine biosynthesis
- Chorismate biosynthesis
- Glycine betaine biosynthesis III

Participating genes (sub-pathways included) (165): LOC117833074, LOC117833371, LOC117833449, LOC117833672, LOC117834744, LOC117835130, LOC117835592, LOC117835890, LOC117836049, LOC117836665, LOC117836772, LOC117837154, LOC117837261, LOC117837337, LOC117837851, LOC117837918, LOC117837997, LOC117837998, LOC117838028, LOC117838069, LOC117838073, LOC117838087, LOC117838198, LOC117838230, LOC117838259, LOC117838400, LOC117838429, LOC117838584, LOC117838684, LOC117838806, LOC117838889, LOC117839040, LOC117839048, LOC117839081, LOC117839273, LOC117839402, LOC117839542, LOC117839640, LOC117839750, LOC117840054, LOC117840257, LOC117840454, LOC117840609, LOC117840639, LOC117840710, LOC117840735, LOC117840799, LOC117840822, LOC117841403, LOC117841632, LOC117841693, LOC117842275, LOC117842557, LOC117842941, LOC117843254, LOC117843352, LOC117843371, LOC117843372, LOC117843564, LOC117843664, LOC117843708, LOC117843736, LOC117843867, LOC117844399, LOC117844690, LOC117844786, LOC117845136, LOC117845145, LOC117845207, LOC117845643, LOC117845783, LOC117846026, LOC117846069, LOC117846315, LOC117846378, LOC117846641, LOC117847255, LOC117847299, LOC117847917, LOC117847978, LOC117847998, LOC117848117, LOC117848233, LOC117848280, LOC117848374, LOC117848403, LOC117848437, LOC117848513, LOC117849928, LOC117850115, LOC117850215, LOC117850331, LOC117850814, LOC117850888, LOC117851672, LOC117851673, LOC117852066, LOC117852372, LOC117852572, LOC117852631, LOC117852815, LOC117852902, LOC117853025, LOC117853026, LOC117853884, LOC117853898, LOC117854015, LOC117854542, LOC117854571, LOC117854913, LOC117854932, LOC117855562, LOC117855848, LOC117856077, LOC117856695, LOC117856696, LOC117856701, LOC117856783, LOC117856971, LOC117857181, LOC117857436, LOC117857467, LOC117857834, LOC117857935, LOC117858764, LOC117858936, LOC117858977, LOC117859025, LOC117860071, LOC117860486, LOC117860513, LOC117860550, LOC117860570, LOC117860976, LOC117861103, LOC117861175, LOC117861201, LOC117861349, LOC117861442, LOC117861454, LOC117862129, LOC117862198, LOC117862218, LOC117862460, LOC117862519, LOC117862579, LOC117863858, LOC117863950, LOC117864289, LOC117864388, LOC117864405, LOC117864804, LOC117865001, LOC117865145, LOC117865183, LOC117865254, LOC117865306, LOC117865314, LOC117865379, LOC117865581, LOC117865904, LOC117866598, LOC117867084, SEVIR_5G039600v2, SEVIR_9G324001v2